Organism: Actinomarinicola tropica. Proteins placed by automatic annotation (unreviewed entries).

Member: phosphoenolpyruvate carboxykinase (GTP) (EC 4.1.1.32). Genes: pckG (GH723_06750, A0A5Q2RLU5)
  oxaloacetate + GTP = phosphoenolpyruvate + GDP + CO2 [RHEA:10388]
Member: fructose-bisphosphatase (EC 3.1.3.11). Genes: glpX (GH723_05525, A0A5Q2RL77)
  beta-D-fructose 1,6-bisphosphate + H2O = beta-D-fructose 6-phosphate + phosphate [RHEA:11064]
Member: glucose-6-phosphate isomerase (EC 5.3.1.9). Genes: pgi (GH723_14375, A0A5Q2RMM9)
  alpha-D-glucose 6-phosphate = beta-D-fructose 6-phosphate [RHEA:11816]
Member: triose-phosphate isomerase (EC 5.3.1.1). Genes: tpiA (GH723_10285, A0A5Q2RI17)
  D-glyceraldehyde 3-phosphate = dihydroxyacetone phosphate [RHEA:18585]

Pathway: gluconeogenesis (carbohydrate biosynthesis) in Actinomarinicola tropica.
